Chromatin organisation > post-translational histone modification > histone acetylation > NuA4 histone acetyltransferase complex > assembly platform > platform component EAF1
Beta vulgaris, MapMan bin assignment (PLAZA 5.0)

Identifier: 12.3.1.1.2.1
Parent bin: Chromatin organisation > post-translational histone modification > histone acetylation > NuA4 histone acetyltransferase complex > assembly platform

Genes assigned to this bin (1):
- EL10Ac7g17849
